Predicted complex ARMC8-CRIPTO-GDF15-GID8 and others
Organism: Homo sapiens
Complex Portal accession: CPX-16816

Components:
HTRA2 (Serine protease HTRA2, mitochondrial, UniProt O43464)
HBP1 (HMG box-containing protein 1, UniProt O60381)
SKI (Ski oncogene, UniProt P12755)
CRIPTO (Protein Cripto, UniProt P13385)
YPEL5 (Protein yippee-like 5, UniProt P62699)
RANBP10 (Ran-binding protein 10, UniProt Q6VN20)
MAEA (E3 ubiquitin-protein transferase MAEA, UniProt Q7L5Y9)
ARMC8 (Armadillo repeat-containing protein 8, UniProt Q8IUR7)
RANBP9 (Ran-binding protein 9, UniProt Q96S59)
GDF15 (Growth/differentiation factor 15, UniProt Q99988)
WDR26 (WD repeat-containing protein 26, UniProt Q9H7D7)
RMND5A (E3 ubiquitin-protein transferase RMND5A, UniProt Q9H871)
SPON1 (Spondin-1, UniProt Q9HCB6)
GID8 (Glucose-induced degradation protein 8 homolog, UniProt Q9NWU2)
MKLN1 (Muskelin, UniProt Q9UL63)
PRG3 (Proteoglycan 3, UniProt Q9Y2Y8)
INSL6 (Insulin-like peptide INSL6, UniProt Q9Y581)

hu.MAP: huMAP3_05775.1
Evidence: machine learning method evidence used in automatic assertion (ECO:0008004)